Organism: Paenibacillus swuensis. Proteins placed by automatic annotation (unreviewed entries).

Sub-pathway: (4-hydroxyphenyl)pyruvate from prephenate (NAD(+) route)
Step 1 of 1: prephenate dehydrogenase (EC 1.3.1.12). Genes: SY83_18515 (A0A172TLL4)
  prephenate + NAD(+) = 3-(4-hydroxyphenyl)pyruvate + CO2 + NADH [RHEA:13869]

Pathway: L-tyrosine biosynthesis (amino-acid biosynthesis) in Paenibacillus swuensis.
